Glycogen biosynthesis in Pantoea conspicua

Class: Glycan biosynthesis. Proteins placed by automatic annotation (unreviewed entries).

Member: glucose-1-phosphate adenylyltransferase (EC 2.7.7.27). Genes: glgC (HA41_14690, A0A1X1BTJ2)
  alpha-D-glucose 1-phosphate + ATP + H(+) = ADP-alpha-D-glucose + diphosphate [RHEA:12120]
Member: starch synthase (EC 2.4.1.21). Genes: glgA (HA41_14685, A0A1X1BTH8)
  [(1->4)-alpha-D-glucosyl](n) + ADP-alpha-D-glucose = [(1->4)-alpha-D-glucosyl](n+1) + ADP + H(+) [RHEA:18189]
Other members. Genes: glgB (HA41_14700, A0A1X1BTR2)
